UMP biosynthesis via salvage pathway in Paraburkholderia eburnea

Class: Pyrimidine metabolism. Proteins placed by automatic annotation (unreviewed entries).

Sub-pathway: UMP from uracil
Step 1 of 1: uracil phosphoribosyltransferase (EC 2.4.2.9). Genes: upp (B0G62_10179, A0A2S4MM14)
  UMP + diphosphate = 5-phospho-alpha-D-ribose 1-diphosphate + uracil [RHEA:13017]
